# RNA processing > messenger ribonucleoparticle (mRNP) export > TREX-2 mRNP trafficking complex > scaffold component GANP/SAC3

Organism: Oryza brachyantha
Source: MapMan bin assignment (PLAZA 5.0)

Genes assigned to this bin (3):
- LOC102712427 (SAC3 family protein C)
- LOC102722815 (SAC3 family protein A)
- OB07G29760

Identifier: 16.10.2.1
Parent bin: RNA processing > messenger ribonucleoparticle (mRNP) export > TREX-2 mRNP trafficking complex
